Oxidative Phosphorylation in Youngiibacter fragilis 232 1
Subsystem of EMBL GEMs Youngiibacter fragilis 232 1, a genome-scale metabolic model of Youngiibacter fragilis 232 1. It holds 12 reactions and 9 genes.
The model file names no subsystems; reactions are grouped by the subsystem or pathway that their identifiers have in BiGG, VMH, KEGG or MetaCyc, so a group may be only a fragment of its pathway.

reaction | equation | compartment | EC | gene rule | PMID
Calcium transport via ABC system | ATP [cytosol] + H2O [cytosol] + Calcium [extracellular space] -> ADP [cytosol] + Calcium [cytosol] + H+ [cytosol] + Phosphate [cytosol] | several | 3.6.3.8 | WP_023388732.1 | -
Cytochrome oxidase bo3 (ubiquinol-8: 2.5 protons) | 2.5 H+ [cytosol] + 0.5 O2 [cytosol] + Ubiquinol-8 [cytosol] -> H2O [cytosol] + Ubiquinone-8 [cytosol] + 2.5 H+ [extracellular space] | several | - | - | -
Glucose dehydrogenase (ubiquinone-8 as acceptor) (periplasm) | Ubiquinone-8 [cytosol] + D-Glucose [periplasm] + H2O [periplasm] -> Ubiquinol-8 [cytosol] + D-Gluconate [periplasm] + H+ [periplasm] | several | - | WP_023385281.1 | -
L-Lactate dehydrogenase (ubiquinone) | L-Lactate + Ubiquinone-8 -> Pyruvate + Ubiquinol-8 | cytosol | 1.1.2.3 | WP_023388227.1 | -
NADPH Quinone Reductase (Ubiquinone-8) | H+ + NADPH + Ubiquinone-8 -> NADP+ + Ubiquinol-8 | cytosol | - | WP_023388190.1 | -
QRr | H+ + NADPH + Ubiquinone -> NADP+ + Ubiquinol | cytosol | - | WP_023388190.1 | -
Thioredoxin reductase (NADPH) | H+ + NADPH + Oxidized thioredoxin -> NADP+ + Reduced thioredoxin | cytosol | 1.8.1.9 | WP_023384724.1 or WP_023387974.1 or WP_023389092.1 or WP_040907096.1 | -
L-Lactate dehydrogenase (menaquinone) | L-Lactate + Menaquinone 8 -> Menaquinol 8 + Pyruvate | cytosol | 1.1.2.3 | WP_023388227.1 | -
Thiosulfate Dehydrogenase menaquinone 8  periplasm | Menaquinol 8 [cytosol] + 2 H+ [periplasm] + Thiosulfate [periplasm] -> 2 H+ [cytosol] + Menaquinone 8 [cytosol] + Hydrogen sulfide [periplasm] + Sulfite [periplasm] | several | - | - | -
NADH dehydrogenase (menaquinone-8 & 0 protons) | H+ + Menaquinone 8 + NADH -> Menaquinol 8 + NAD+ | cytosol | - | WP_023385364.1 | -
Trithionate Reductase | Menaquinol 8 [cytosol] + Trithionate [periplasm] -> 4 H+ [cytosol] + Menaquinone 8 [cytosol] + Sulfite [periplasm] + Thiosulfate [periplasm] | several | - | - | -
NADPH Quinone Reductase (Menaquinone-8) | H+ + Menaquinone 8 + NADPH -> Menaquinol 8 + NADP+ | cytosol | - | WP_023385364.1 | -